Glycogen biosynthesis in Araneus ventricosus

Class: Glycan biosynthesis. Proteins placed by automatic annotation (unreviewed entries).

Member: glycogen(starch) synthase (EC 2.4.1.11). Genes: GlyS (AVEN_138344_1, A0A4Y2NKW5)
  [(1->4)-alpha-D-glucosyl](n) + UDP-alpha-D-glucose = [(1->4)-alpha-D-glucosyl](n+1) + UDP + H(+) [RHEA:18549]
Member: UTP--glucose-1-phosphate uridylyltransferase (EC 2.7.7.9). Genes: Ugp2 (AVEN_130213_1, A0A4Y2GFI2), UGP2_10 (AVEN_242610_1, A0A4Y2KBB1), UGP2_9 (AVEN_211418_1, A0A4Y2PFQ4), UGP2_8 (AVEN_211417_1, A0A4Y2PHI8), UGP2_7 (AVEN_90077_1, A0A4Y2Q2R3), UGP2_5 (AVEN_90078_1, A0A4Y2Q5Y7), UGP2_2 (AVEN_107328_1, A0A4Y2T083), AVEN_135817_1 (A0A4Y2W547), UGP2_6 (AVEN_53123_1, A0A4Y2W760), UGP2_4 (AVEN_202788_1, A0A4Y2WRA8), UGP2_11 (AVEN_144753_1, A0A4Y2WVB4)
  alpha-D-glucose 1-phosphate + UTP + H(+) = UDP-alpha-D-glucose + diphosphate [RHEA:19889]
